Trehalose biosynthesis in Oxalobacter paraformigenes

Class: Glycan biosynthesis. Proteins placed by automatic annotation (unreviewed entries).

Member: trehalose-phosphatase (EC 3.1.3.12). Genes: OFAG_01155 (C3X466)
  alpha,alpha-trehalose 6-phosphate + H2O = alpha,alpha-trehalose + phosphate [RHEA:23420]
